beta-Lactam resistance - Olleya sp. Bg11-27
KEGG pathway oll01501
Organism: Olleya sp. Bg11-27 (Prokaryotes > Bacteria > Bacteroidota > Olleya)
Genes are placed on KEGG's reference pathway by orthology. The organism may not use every step.
Class: Human Diseases > Drug resistance: antimicrobial

[Interactions and regulation (reference wiring, genes placed by orthology)]
  CW732_12100 [nagZ] indirectly inhibits CW732_01055 [blaI]/CW732_01275 [blaI]/CW732_17535 [blaI].
  beta-Lactam antibiotics inhibits CW732_03540 [mrcA], mrdA, CW732_05910 [ftsI] and the complex of CW732_02080 [acrB]/CW732_02495 [acrB]/CW732_14860 [acrB] + CW732_02085 [acrA]/CW732_02490 [acrA]/CW732_14865 [acrA] + CW732_00600 [tolC] group (CW732_00600 [tolC], CW732_05260 [tolC], CW732_06720 [tolC], CW732_13115 [tolC], CW732_14870 [tolC], CW732_02075 [oprM], CW732_02500 [oprM]).
  beta-Lactam antibiotics activates CW732_01060 [blaR1]/CW732_01270 [blaR1]/CW732_17540 [blaR1].
  CW732_01060 [blaR1]/CW732_01270 [blaR1]/CW732_17540 [blaR1] inhibits CW732_01055 [blaI]/CW732_01275 [blaI]/CW732_17535 [blaI].
  CW732_06445 [acrR] represses expression of CW732_02085 [acrA]/CW732_02490 [acrA]/CW732_14865 [acrA], CW732_02080 [acrB]/CW732_02495 [acrB]/CW732_14860 [acrB] and CW732_02075 [oprM]/CW732_02500 [oprM].

[Genes]
  CW732_12100: beta-N-acetylglucosaminidase [K01207; EC 3.2.1.52]
  CW732_01060: hypothetical protein [K02172]
  CW732_01270: blaR1 peptidase M56 family protein [K02172]
  CW732_17540: hypothetical protein [K02172]
  CW732_01055: penicillinase repressor [K02171]
  CW732_01275: CopY family transcriptional repressor [K02171]
  CW732_17535: transcriptional regulator [K02171]
  CW732_06445: hypothetical protein [K18136]
  CW732_02085: efflux RND transporter periplasmic adaptor subunit [K03585]
  CW732_02490: efflux RND transporter periplasmic adaptor subunit [K03585]
  CW732_14865: efflux RND transporter periplasmic adaptor subunit [K03585]
  CW732_02080: hydrophobe/amphiphile efflux-1 family RND transporter [K18138]
  CW732_02495: hydrophobe/amphiphile efflux-1 family RND transporter [K18138]
  CW732_14860: multidrug transporter AcrB [K18138]
  CW732_02075: hypothetical protein [K18139]
  CW732_02500: RND transporter [K18139]
  CW732_00600: TolC family protein [K12340]
  CW732_05260: transporter [K12340]
  CW732_06720: transporter [K12340]
  CW732_13115: TolC family protein [K12340]
  CW732_14870: transporter [K12340]
  CW732_03540: penicillin-binding protein [K05366; EC 2.4.99.28, 3.4.16.4]
  mrdA (CW732_06590): penicillin-binding protein 2 [K05515; EC 3.4.16.4]
  CW732_05910: penicillin-binding protein [K03587; EC 3.4.16.4]
